Fructose and mannose metabolism - Sulfuriferula nivalis
KEGG pathway sniv00051
Organism: Sulfuriferula nivalis (Prokaryotes > Bacteria > Betaproteobacteria > Sulfuriferula)
Derived from the reference map by orthology, which does not show that the pathway is active here.
Only part of this genome's gene assignments is listed here.
Class: Metabolism > Carbohydrate metabolism

## Reactions
- D-Mannose 6-phosphate <=> D-Mannose 1-phosphate (R01818, EC 5.4.2.8). Catalysed by phosphomannomutase / phosphoglucomutase: pgm (SFSGTM_06530).
- GDP-mannose => GDP-4-dehydro-6-deoxy-D-mannose. GDP-mannose <=> GDP-4-dehydro-6-deoxy-D-mannose + H2O (R00888, EC 4.2.1.47). Catalysed by GDPmannose 4,6-dehydratase: gmd_1 (SFSGTM_06230), gmd_2 (SFSGTM_06280).
- D-Fructose => D-Fructose 6-phosphate. ATP + D-Fructose <=> ADP + D-Fructose 6-phosphate (R00760, EC 2.7.1.4). Catalysed by fructokinase: scrK (SFSGTM_16960).
- D-Fructose 1,6-bisphosphate => D-Fructose 6-phosphate. D-Fructose 1,6-bisphosphate + H2O <=> D-Fructose 6-phosphate + Orthophosphate (R00762, EC 3.1.3.11). Catalysed by fructose-1,6-bisphosphatase I: fbp_2 (SFSGTM_30800).
- D-Fructose 1,6-bisphosphate <=> D-Glyceraldehyde 3-phosphate. D-Fructose 1,6-bisphosphate <=> Glycerone phosphate + D-Glyceraldehyde 3-phosphate (R01068, EC 4.1.2.13). Catalysed by fructose-bisphosphate aldolase, class II: SFSGTM_30100, fba (SFSGTM_31410).
- D-Glyceraldehyde 3-phosphate <=> Glycerone phosphate (R01015, EC 5.3.1.1). Catalysed by triosephosphate isomerase (TIM): tpiA (SFSGTM_25300).
- D-Fructose 1-phosphate <=> Glycerone phosphate + D-Glyceraldehyde (R02568, EC 4.1.2.13). Catalysed by fructose-bisphosphate aldolase, class II: SFSGTM_30100, fba.

## Modules complete in this genome
- GDP-Man biosynthesis, Fru-6P => GDP-Man (M01000)
